One subsystem of EMBL GEMs Chryseobacterium palustre DSM 21579, a genome-scale metabolic model of Chryseobacterium palustre DSM 21579: 3 reactions and 7 genes.
The model file names no subsystems; reactions are grouped by the subsystem or pathway that their identifiers have in BiGG, VMH, KEGG or MetaCyc, so a group may be only a fragment of its pathway.

reaction | equation | compartment | EC | gene rule | PMID
Glucose dehydrogenase (ubiquinone-8 as acceptor) (periplasm) | Ubiquinone-8 [cytosol] + D-Glucose [periplasm] + H2O [periplasm] → Ubiquinol-8 [cytosol] + D-Gluconate [periplasm] + H+ [periplasm] | several | - | WP_027376929.1 | -
QRr | H+ + NADPH + Ubiquinone → NADP+ + Ubiquinol | cytosol | - | WP_027377943.1 | -
Thioredoxin reductase (NADPH) | H+ + NADPH + Oxidized thioredoxin → NADP+ + Reduced thioredoxin | cytosol | 1.8.1.9 | WP_027376385.1 or WP_027377344.1 or WP_027378097.1 or (WP_027377171.1 and WP_027378097.1) or (WP_027377344.1 and WP_027378097.1) or (WP_027377455.1 and WP_027378097.1) | -

Subsystem: Oxidative Phosphorylation